One subsystem of AGORA2 Hafnia paralvei FDAARGOS 158, a genome-scale metabolic model of Hafnia paralvei FDAARGOS 158, version 2.01: 15 reactions and 9 genes.
Reactions are grouped by the subsystem they have in other AGORA2 strains.

1. 1-deoxy-D-xylulose 5-phosphate synthase, EC 4.1.3.37
   Glyceraldehyde 3-phosphate + H+ + Pyruvate -> CO2 + 1-deoxy-D-xylulose 5-phosphate  (cytoplasm)
   Genes: Hafnia_paralvei_FDAARGOS_158__.RAST.CDS.2010

2. 1-deoxy-D-xylulose reductoisomerase, reversible, EC 1.1.1.267
   1-deoxy-D-xylulose 5-phosphate + H+ + NADPH <-> 2-C-methyl-D-erythritol 4-phosphate + NADP+  (cytoplasm)
   Genes: Hafnia_paralvei_FDAARGOS_158__.RAST.CDS.1803

3. 2-C-methyl-D-erythritol 4-phosphate cytidylyltransferase, EC 2.7.7.60
   2-C-methyl-D-erythritol 4-phosphate + CTP + H+ -> 4-(cytidine 5-diphospho)-2-C-methyl-D-erythritol + Diphosphate  (cytoplasm)
   Genes: Hafnia_paralvei_FDAARGOS_158__.RAST.CDS.154

4. 4-(cytidine 5-diphospho)-2-C-methyl-D-erythritol kinase, EC 2.7.1.148
   4-(cytidine 5-diphospho)-2-C-methyl-D-erythritol + ATP -> 2-phospho-4-(cytidine 5-diphospho)-2-C-methyl-D-erythritol + ADP + H+  (cytoplasm)
   Genes: Hafnia_paralvei_FDAARGOS_158__.RAST.CDS.3330

5. 2-C-methyl-D-erythritol 2,4-cyclodiphosphate synthase, EC 4.6.1.12
   2-phospho-4-(cytidine 5-diphospho)-2-C-methyl-D-erythritol -> 2-C-methyl-D-erythritol 2,4-cyclodiphosphate + CMP  (cytoplasm)
   Genes: Hafnia_paralvei_FDAARGOS_158__.RAST.CDS.153

6. 2C-methyl-D-erythritol 2,4 cyclodiphosphate dehydratase, EC 1.17.7.1
   2-C-methyl-D-erythritol 2,4-cyclodiphosphate + NADH -> 1-hydroxy-2-methyl-2-(E)-butenyl 4-diphosphate + H2O + NAD+  (cytoplasm)
   Genes: Hafnia_paralvei_FDAARGOS_158__.RAST.CDS.43

7. 1-hydroxy-2-methyl-2-(E)-butenyl 4-diphosphate reductase (dmpp), EC 1.17.1.2
   1-hydroxy-2-methyl-2-(E)-butenyl 4-diphosphate + H+ + NADH -> Dimethylallyl diphosphate + H2O + NAD+  (cytoplasm)
   Genes: Hafnia_paralvei_FDAARGOS_158__.RAST.CDS.1631

8. 4-hydroxy-3-methylbut-2-enyl diphosphate reductase (NADP), reversible, EC 1.17.1.2
   1-hydroxy-2-methyl-2-(E)-butenyl 4-diphosphate + H+ + NADPH <-> Dimethylallyl diphosphate + H2O + NADP+  (cytoplasm)
   Genes: Hafnia_paralvei_FDAARGOS_158__.RAST.CDS.1631

9. 1-hydroxy-2-methyl-2-(E)-butenyl 4-diphosphate reductase (ipdp), EC 1.17.1.2
   1-hydroxy-2-methyl-2-(E)-butenyl 4-diphosphate + H+ + NADH -> H2O + Isopentenyl diphosphate + NAD+  (cytoplasm)
   Genes: Hafnia_paralvei_FDAARGOS_158__.RAST.CDS.1631

10. geranylgeranyltranstransferase, EC 2.5.1.81
   2-trans,6-trans,10-trans-geranylgeranyl diphosphate(3-) + Isopentenyl diphosphate -> all-trans-Pentaprenyl diphosphate + Diphosphate  (cytoplasm)
   Genes: Hafnia_paralvei_FDAARGOS_158__.RAST.CDS.425

11. trans-pentaprenyltranstransferase, EC 2.5.1.90
   Isopentenyl diphosphate + all-trans-Pentaprenyl diphosphate -> all-trans-Hexaprenyl diphosphate + Diphosphate  (cytoplasm)
   Genes: Hafnia_paralvei_FDAARGOS_158__.RAST.CDS.425

12. trans-hexaprenyltranstransferase, EC 2.5.1.30
   all-trans-Hexaprenyl diphosphate + Isopentenyl diphosphate -> all-trans-Heptaprenyl diphosphate + Diphosphate  (cytoplasm)
   Genes: Hafnia_paralvei_FDAARGOS_158__.RAST.CDS.425

13. all-trans-Heptaprenyltransferase, EC 2.5.1.90
   all-trans-Heptaprenyl diphosphate + Isopentenyl diphosphate -> all-trans-Octaprenyl diphosphate + Diphosphate  (cytoplasm)
   Genes: Hafnia_paralvei_FDAARGOS_158__.RAST.CDS.425

14. isopentenyl-diphosphateNAD(P)+ oxidoreductase, EC 1.17.1.2
   1-hydroxy-2-methyl-2-(E)-butenyl 4-diphosphate + H+ + NADPH -> H2O + Isopentenyl diphosphate + NADP+  (cytoplasm)
   Genes: Hafnia_paralvei_FDAARGOS_158__.RAST.CDS.1631

15. solanesyl-diphosphate:4-hydroxybenzoate nonaprenyltransferase
   4-hydroxybenzoate + all-trans-Nonaprenyl diphosphate; solanesyl diphosphate <-> Nonaprenyl-4-hydroxybenzoate + Diphosphate  (cytoplasm)
   Genes: Hafnia_paralvei_FDAARGOS_158__.RAST.CDS.618

Subsystem: Terpenoid backbone biosynthesis